Organism: Actinidia chinensis
Source: MapMan bin assignment (PLAZA 5.0)

Genes assigned to this bin (1):
- Actinidia28755

MapMan bin: Vesicle trafficking > post-Golgi trafficking > vesicle tethering > TRAPP-III-complex-specific components > component TRAPPC11
Identifier: 22.3.4.7.2
Parent bin: Vesicle trafficking > post-Golgi trafficking > vesicle tethering > TRAPP-III-complex-specific components
